Pathway: Fructose and mannose metabolism - Methylophaga thalassica
KEGG pathway mtha00051
Organism: Methylophaga thalassica (Prokaryotes > Bacteria > other Gammaproteobacteria > Methylophaga)
Genes are placed on KEGG's reference pathway by orthology. The organism may not use every step.
Class: Metabolism > Carbohydrate metabolism

[GDP-Man biosynthesis, Fru-6P => GDP-Man (module M01000, complete in this genome)]
1) D-Fructose 6-phosphate <=> D-Mannose 6-phosphate. D-Mannose 6-phosphate <=> D-Fructose 6-phosphate (R00772, EC 5.3.1.8). Catalysed by mannose-1-phosphate guanylyltransferase / mannose-6-phosphate isomerase: VSX76_13220.
2) D-Mannose 6-phosphate <=> D-Mannose 1-phosphate (R01818, EC 5.4.2.8). Catalysed by phosphomannomutase: VSX76_13215; phosphomannomutase / phosphoglucomutase: VSX76_04360.
3) D-Mannose 1-phosphate => GDP-mannose. GTP + D-Mannose 1-phosphate <=> Diphosphate + GDP-mannose (R00885, EC 2.7.7.13). Catalysed by mannose-1-phosphate guanylyltransferase / mannose-6-phosphate isomerase: VSX76_13220.

[GDP-L-Fuc biosynthesis, GDP-Man => GDP-L-Fuc (module M01016, complete in this genome)]
1) GDP-mannose => GDP-4-dehydro-6-deoxy-D-mannose. GDP-mannose <=> GDP-4-dehydro-6-deoxy-D-mannose + H2O (R00888, EC 4.2.1.47). Catalysed by GDPmannose 4,6-dehydratase: gmd (VSX76_05685).
2) GDP-4-dehydro-6-deoxy-D-mannose => GDP-L-fucose. GDP-L-fucose + NADP+ <=> GDP-4-dehydro-6-deoxy-D-mannose + NADPH + H+ (R05692, EC 1.1.1.271). Catalysed by GDP-L-fucose synthase: VSX76_05690.

[Further reactions]
D-Fructose => D-Fructose 6-phosphate. ATP + D-Fructose <=> ADP + D-Fructose 6-phosphate (R00760, EC 2.7.1.4). Catalysed by fructokinase: VSX76_08185.
D-Fructose 1,6-bisphosphate => D-Fructose 6-phosphate. D-Fructose 1,6-bisphosphate + H2O <=> D-Fructose 6-phosphate + Orthophosphate (R00762, EC 3.1.3.11). Catalysed by fructose-1,6-bisphosphatase I: VSX76_02685, VSX76_09355.
D-Fructose 1,6-bisphosphate <=> D-Glyceraldehyde 3-phosphate. D-Fructose 1,6-bisphosphate <=> Glycerone phosphate + D-Glyceraldehyde 3-phosphate (R01068, EC 4.1.2.13). Catalysed by fructose-bisphosphate aldolase, class I: VSX76_00085; fructose-bisphosphate aldolase, class II: fba (VSX76_03700).
D-Glyceraldehyde 3-phosphate <=> Glycerone phosphate (R01015, EC 5.3.1.1). Catalysed by triosephosphate isomerase (TIM): tpiA (VSX76_13395).
D-Fructose 1-phosphate <=> Glycerone phosphate + D-Glyceraldehyde (R02568, EC 4.1.2.13). Catalysed by fructose-bisphosphate aldolase, class I: VSX76_00085; fructose-bisphosphate aldolase, class II: fba.
D-Fructose 1-phosphate => D-Fructose 1,6-bisphosphate. ATP + D-Fructose 1-phosphate <=> ADP + D-Fructose 1,6-bisphosphate (R13203, EC 2.7.1.56). Catalysed by 1-phosphofructokinase: pfkB (VSX76_09340).
D-Fructose => D-Fructose 1-phosphate. Protein N(pi)-phospho-L-histidine + D-Fructose <=> Protein histidine + D-Fructose 1-phosphate (R03232, EC 2.7.1.202). Catalysed by fructose PTS system EIIBC or EIIC component: VSX76_09330.
D-Mannose => D-Mannose 6-phosphate. Protein N(pi)-phospho-L-histidine + D-Mannose <=> Protein histidine + D-Mannose 6-phosphate (R02630, EC 2.7.1.191). Catalysed by mannose PTS system EIIA component: VSX76_15575.
L-Fuculose 1-phosphate => (S)-Lactaldehyde + Glycerone phosphate. L-Fuculose 1-phosphate <=> Glycerone phosphate + (S)-Lactaldehyde (R02262, EC 4.1.2.17). Catalysed by L-fuculose-phosphate aldolase: VSX76_14410.
D-Mannitol 1-phosphate <=> Mannitol. D-Mannitol 1-phosphate + H2O <=> Mannitol + Orthophosphate (R02167, EC 3.1.3.22). Catalysed by mannitol-1-/sugar-/sorbitol-6-/2-deoxyglucose-6-phosphatase: VSX76_05090.

[Modules complete in this genome]
GDP-L-Fuc biosynthesis, GDP-Man => GDP-L-Fuc (M01016)
GDP-Man biosynthesis, Fru-6P => GDP-Man (M01000)
